A KEGG organism pathway
Organism: Bordetella avium (Prokaryotes > Bacteria > Betaproteobacteria > Bordetella)
Genes are placed on KEGG's reference pathway by orthology. The organism may not use every step.

## Reactions
  Homogentisate => 4-Maleylacetoacetate. Homogentisate + Oxygen <=> 4-Maleylacetoacetate (R02519, EC 1.13.11.5). Catalysed by homogentisate 1,2-dioxygenase: hmgA (BAV0528).
  4-Maleylacetoacetate <=> 4-Fumarylacetoacetate (R03181, EC 5.2.1.2). Catalysed by maleylacetoacetate isomerase: nagL (BAV1784), maaI (BAV2402).
  4-Fumarylacetoacetate => Fumarate + Acetoacetate. Acetoacetate + Fumarate <=> 4-Fumarylacetoacetate + H2O (R01364, EC 3.7.1.2). Catalysed by fumarylacetoacetase: fahA (BAV0527).
  Acrylamide => Acrylic acid. Acrylic acid + Ammonia <=> Acrylamide + H2O (R05551, EC 3.5.1.4). Catalysed by amidase: BAV0996, BAV2498.
  2-Phenylacetamide => Phenylacetic acid. 2-Phenylacetamide + H2O <=> Phenylacetic acid + Ammonia (R02540, EC 3.5.1.4). Catalysed by amidase: BAV0996, BAV2498.

## Compounds on the reference map, across all species
Fumarate; Acetoacetate; (S)-Lactate; Acrylic acid; Homogentisate; 2-Hydroxy-2,4-pentadienoate; Phenylacetaldehyde; Lactoyl-CoA; Propenoyl-CoA; 4-Maleylacetoacetate; 4-Fumarylacetoacetate; Acrylamide; Acrylonitrile; 2-Phenylacetamide; 3-Hydroxyphenylacetate; 2-Hydroxyphenylacetate; Styrene; Styrene-cis-2,3-dihydrodiol; 3-Vinylcatechol; Phenylacetic acid; 2-Hydroxy-6-oxoocta-2,4,7-trienoate; Phenylacetonitrile; (Z)-Phenylacetaldehyde oxime; (S)-2-Phenyloxirane

Name of this pathway: Styrene degradation - Bordetella avium
KEGG pathway bav00643
Class: Metabolism > Xenobiotics biodegradation and metabolism

## Related pathways
  Citrate cycle (TCA cycle); Phenylalanine metabolism; Benzoate degradation; Pyruvate metabolism; Propanoate metabolism
